Flp/Tad pili in Candidatus Phycorickettsia trachydisci

Genome GCF_003015145.1 (Alphaproteobacteria); 1 of 12 orthologous groups present.

- CpaF, Flp/Tad pilus assembly ATPase CpaF/TadA (COG4962): phytr_RS04645 (WP_106874711.1, 333 aa)
Not found in this genome: CpaA (COG4960), CpaB (COG3745), CpaC (COG4964), CpaE (COG4963), Flp (COG3847), RcpB (COG6008), TadB (COG4965), TadC (COG2064), TadD (COG5010), TadE (COG4961), TadF (COG6007)
